Organism: Neobacillus notoginsengisoli. Proteins placed by automatic annotation (unreviewed entries).

Other members. Genes: D1B31_11745 (A0A417YT27)

Pathway: butanoate metabolism (lipid metabolism) in Neobacillus notoginsengisoli.
